A KEGG organism pathway
Organism: Cryobacterium sp. LW097 (Prokaryotes > Bacteria > Actinomycetota > Cryobacterium)
The steps and any description are KEGG's general ones. This genome's genes are matched to them by orthology.

Reactions:
Acarbose => Acarbose 7IV-phosphate. ATP + Acarbose <=> ADP + Acarbose 7IV-phosphate (R11184, EC 2.7.1.187). Catalysed by acarbose 7IV-phosphotransferase: B7495_16990.
D-Glucose 1-phosphate => dTDP-glucose. dTTP + D-Glucose 1-phosphate <=> Diphosphate + dTDP-glucose (R02328, EC 2.7.7.24). Catalysed by glucose-1-phosphate thymidylyltransferase: rfbA (B7495_03025).
dTDP-glucose => dTDP-4-oxo-6-deoxy-D-glucose. dTDP-glucose <=> dTDP-4-oxo-6-deoxy-D-glucose + H2O (R06513, EC 4.2.1.46). Catalysed by dTDP-glucose 4,6-dehydratase: rfbB (B7495_03015).

Compounds on the reference map, across all species:
D-Glucose 1-phosphate; dTDP-glucose; dTDP-4-amino-4,6-dideoxy-D-glucose; Acarbose; dTDP-4-oxo-6-deoxy-D-glucose; Validamycin A; 2-epi-5-epi-Valiolone; 2-epi-5-epi-Valiolone 7-phosphate; 5-epi-Valiolone 7-phosphate; 5-epi-Valiolone; 2-Keto-5-epi-valiolone; Valienone; Valienone 7-phosphate; Salbostatin; Cetoniacytone A; Validoxylamine A; alpha-D-Sedoheptulopyranose 7-phosphate; Acarbose 7IV-phosphate; 5-epi-Valiolol 7-phosphate; 1-epi-Valienol 7-phosphate; 1,7-Diphospho-1-epi-valienol; NDP-1-epi-valienol 7-phosphate; dTDP-acarviose-7-phosphate; 1-epi-Valienol 1-phosphate; NDP-1-epi-valienol; Salbostatin 6'-phosphate; Validamine 7-phosphate; Validone 7-phosphate; Validoxylamine A 7'-phosphate; 2-Amino-5-epi-valiolone; 2-Aminovalienone; Cetoniacytone B; Validamycin B; Valienol 1-phosphate; GDP-valienol; Valienol 7-phosphate

Name of this pathway: Acarbose and validamycin biosynthesis - Cryobacterium sp. LW097
KEGG pathway cry00525
Class: Metabolism > Biosynthesis of other secondary metabolites

Related pathways:
Pentose phosphate pathway; Amino sugar and nucleotide sugar metabolism
